L-valine biosynthesis in Sphingobacterium deserti

Class: Amino-acid biosynthesis. Proteins placed by automatic annotation (unreviewed entries).

Sub-pathway: L-valine from pyruvate
Step 1 of 4: acetolactate synthase (EC 2.2.1.6). Genes: DI53_1233 (A0A0B8T2B2), DI53_1231 (A0A0B8T8L8)
  2 pyruvate + H(+) = (2S)-2-acetolactate + CO2 [RHEA:25249]
Step 2 of 4: ketol-acid reductoisomerase (NADP(+)) (EC 1.1.1.86); ketol-acid reductoisomerase [NAD(P)(+)] (EC 1.1.1.383). Genes: ilvC (DI53_1235, A0A0B8T4N9)
  (2R)-2,3-dihydroxy-3-methylbutanoate + NADP(+) = (2S)-2-acetolactate + NADPH + H(+) [RHEA:22068]
  (2R,3R)-2,3-dihydroxy-3-methylpentanoate + NADP(+) = (S)-2-ethyl-2-hydroxy-3-oxobutanoate + NADPH + H(+) [RHEA:13493]
Step 3 of 4: dihydroxy-acid dehydratase (EC 4.2.1.9). Genes: ilvD (DI53_1230, A0A0B8T4N8)
  (2R,3R)-2,3-dihydroxy-3-methylpentanoate = (S)-3-methyl-2-oxopentanoate + H2O [RHEA:27694]
  (2R)-2,3-dihydroxy-3-methylbutanoate = 3-methyl-2-oxobutanoate + H2O [RHEA:24809]
Step 4 of 4: branched-chain-amino-acid transaminase (EC 2.6.1.42). Genes: ilvE (DI53_1229, A0A0B8T1N1)
  L-leucine + 2-oxoglutarate = 4-methyl-2-oxopentanoate + L-glutamate [RHEA:18321]
  L-isoleucine + 2-oxoglutarate = (S)-3-methyl-2-oxopentanoate + L-glutamate [RHEA:24801]
  L-valine + 2-oxoglutarate = 3-methyl-2-oxobutanoate + L-glutamate [RHEA:24813]
Step 4 of 4: branched-chain-amino-acid transaminase (EC 2.6.1.42). Genes: DI53_2297 (A0A0B8T7V5)
  L-isoleucine + 2-oxoglutarate = (S)-3-methyl-2-oxopentanoate + L-glutamate [RHEA:24801]
  L-leucine + 2-oxoglutarate = 4-methyl-2-oxopentanoate + L-glutamate [RHEA:18321]
  L-valine + 2-oxoglutarate = 3-methyl-2-oxobutanoate + L-glutamate [RHEA:24813]
